Clusters of the STRING functional association network
Organism: Chlamydomonas reinhardtii

Sulfuric ester hydrolase activity, and KR domain: CHLRE_17g731850v5, CHLRE_14g610501v5, CHLRE_14g613300v5, CHLRE_12g559350v5, CHLRE_10g449600v5, CHLRE_09g399200v5, CHLRE_09g399000v5, CHLRE_07g325725v5, CHLRE_07g328500v5, CHLRE_07g352450v5, CHLRE_06g293800v5, CHLRE_05g239800v5, CHLRE_05g239750v5, CHLRE_04g215600v5, CHLRE_04g226550v5, CHLRE_02g085850v5, CHLRE_01g005400v5, CHLRE_01g012100v5, CHLRE_01g036400v5, A8HN44_CHLRE, A8HQC2_CHLRE, A8IB85_CHLRE, A8JDL8_CHLRE
Short-chain dehydrogenase/reductase, conserved site, and Sulfuric ester hydrolase activity: CHLRE_17g731850v5, CHLRE_14g610501v5, CHLRE_12g559350v5, CHLRE_10g449600v5, CHLRE_09g399200v5, CHLRE_09g399000v5, CHLRE_07g325725v5, CHLRE_07g328500v5, CHLRE_07g352450v5, CHLRE_05g239800v5, CHLRE_05g239750v5, CHLRE_04g226550v5, CHLRE_01g012100v5, CHLRE_01g036400v5, A8HN44_CHLRE, A8HQC2_CHLRE, A8IB85_CHLRE, A8JDL8_CHLRE
KR domain, and Sulfatase, conserved site: CHLRE_17g731850v5, CHLRE_14g610501v5, CHLRE_12g559350v5, CHLRE_09g399200v5, CHLRE_07g325725v5, CHLRE_07g352450v5, CHLRE_05g239800v5, CHLRE_05g239750v5, CHLRE_01g012100v5, A8HN44_CHLRE, A8HQC2_CHLRE, A8JDL8_CHLRE
KR domain, and Enoyl-(Acyl carrier protein) reductase: CHLRE_17g731850v5, CHLRE_14g610501v5, CHLRE_12g559350v5, CHLRE_07g325725v5, CHLRE_07g352450v5, CHLRE_01g012100v5, A8HN44_CHLRE
Depolymerisation of the Nuclear Lamina, and Protein kinase C activity: CHLRE_12g491100v5, CHLRE_12g506600v5, CHLRE_12g513900v5, CHLRE_12g541200v5, CHLRE_09g391541v5, CHLRE_07g323900v5, CHLRE_07g323850v5, CHLRE_07g336350v5, CHLRE_06g266800v5, CHLRE_02g114500v5, A8J916_CHLRE
Depolymerisation of the Nuclear Lamina: CHLRE_12g491100v5, CHLRE_12g506600v5, CHLRE_09g391541v5, CHLRE_07g323900v5, CHLRE_07g323850v5
pfkB family carbohydrate kinase, and Beta-fructofuranosidase activity: CHLRE_17g701100v5, CHLRE_17g734564v5, CHLRE_13g561850v5, CHLRE_13g582270v5, CHLRE_12g488050v5, CHLRE_12g501900v5, CHLRE_12g501850v5, CHLRE_12g531150v5, CHLRE_10g435300v5, CHLRE_09g409951v5, CHLRE_08g364351v5, CHLRE_07g331800v5, CHLRE_07g342750v5, CHLRE_03g185850v5, CHLRE_03g204601v5, CHLRE_02g109000v5, CHLRE_02g144000v5, CHLRE_01g008200v5, CGL48, A8IYR4_CHLRE, TIM22B
pfkB family carbohydrate kinase, and Beta-fructofuranosidase activity: CHLRE_17g701100v5, CHLRE_17g734564v5, CHLRE_13g561850v5, CHLRE_13g582270v5, CHLRE_12g531150v5, CHLRE_10g435300v5, CHLRE_07g331800v5, CHLRE_07g342750v5, CHLRE_03g185850v5, CHLRE_03g204601v5, CHLRE_02g109000v5, CHLRE_02g144000v5, CHLRE_01g008200v5, CGL48, A8IYR4_CHLRE, TIM22B
pfkB family carbohydrate kinase, and tRNA transport: CHLRE_17g701100v5, CHLRE_13g561850v5, CHLRE_12g531150v5, CHLRE_10g435300v5, CHLRE_07g331800v5, CHLRE_07g342750v5, CHLRE_03g185850v5, CHLRE_02g144000v5, CGL48, A8IYR4_CHLRE, TIM22B
Mixed, incl. Kinesin binding, and Dynein heavy chain, tail: FLA8, DHC1b, FLA10, DIC5, KAP
pfkB family carbohydrate kinase, and Aminopeptidase: CHLRE_17g701100v5, CHLRE_10g435300v5, CHLRE_03g185850v5, CHLRE_02g144000v5, A8IYR4_CHLRE
Mixed, incl. Aminopeptidase activity, and Glutathione synthesis and recycling: CHLRE_17g698650v5, CHLRE_17g708800v5, CHLRE_17g736650v5, CHLRE_13g566550v5, CHLRE_13g585900v5, CHLRE_13g602500v5, CHLRE_13g607000v5, CHLRE_12g525600v5, CHLRE_10g426050v5, CHLRE_10g437400v5, CHLRE_10g440350v5, CHLRE_09g408851v5, CHLRE_07g321300v5, CHLRE_07g325748v5, CHLRE_06g265850v5, CHLRE_06g277550v5, CHLRE_04g213251v5, CHLRE_04g213250v5, CHLRE_04g212100v5, CHLRE_04g224700v5, CHLRE_02g074100v5, CHLRE_02g076200v5, CHLRE_02g078650v5, CHLRE_02g083065v5, RSEP2
Mixed, incl. Aminopeptidase activity, and Glutathione synthesis and recycling: CHLRE_17g698650v5, CHLRE_17g708800v5, CHLRE_17g736650v5, CHLRE_13g566550v5, CHLRE_13g585900v5, CHLRE_13g602500v5, CHLRE_13g607000v5, CHLRE_10g437400v5, CHLRE_10g440350v5, CHLRE_09g408851v5, CHLRE_07g321300v5, CHLRE_07g325748v5, CHLRE_06g277550v5, CHLRE_04g213251v5, CHLRE_04g213250v5, CHLRE_04g212100v5, CHLRE_04g224700v5, CHLRE_02g074100v5, CHLRE_02g078650v5, CHLRE_02g083065v5
Mixed, incl. Peptidase M1, alanyl aminopeptidase, and Metalloaminopeptidase activity: CHLRE_17g736650v5, CHLRE_13g566550v5, CHLRE_13g607000v5, CHLRE_10g437400v5, CHLRE_10g440350v5, CHLRE_09g408851v5, CHLRE_04g213251v5, CHLRE_04g213250v5, CHLRE_04g224700v5, CHLRE_02g074100v5, CHLRE_02g083065v5
Peptidase M1, alanyl aminopeptidase, and Creatinase/Aminopeptidase P/Spt16, N-terminal: CHLRE_13g607000v5, CHLRE_09g408851v5, CHLRE_04g213251v5, CHLRE_04g213250v5, CHLRE_04g224700v5, CHLRE_02g083065v5
Glutathione synthesis and recycling: CHLRE_17g698650v5, CHLRE_17g708800v5, CHLRE_07g325748v5, CHLRE_06g277550v5, CHLRE_02g078650v5
Tail specific protease, and Peptidase M50: CHLRE_12g525600v5, CHLRE_10g426050v5, CHLRE_06g265850v5, CHLRE_02g076200v5, RSEP2
Mixed, incl. Electron-transferring-flavoprotein dehydrogenase activity, and Inorganic diphosphatase activity: CHLRE_14g633900v5, CHLRE_12g551127v5, CHLRE_12g555803v5, CHLRE_09g390200v5, CHLRE_07g323150v5, NDA3, CHLRE_04g219787v5, CHLRE_01g009325v5, A8IAW5_CHLRE, A8J0B0_CHLRE, AOT2, TEF13
Mixed, incl. Protein homotetramerization, and Plastoquinone biosynthetic process: CHLRE_14g633900v5, CHLRE_07g323150v5, CHLRE_04g219787v5, CHLRE_01g009325v5, A8IAW5_CHLRE
Mixed, incl. Iron-sulfur cluster assembly, and 2 iron, 2 sulfur cluster binding: NIFU1, NIFU3, FDX2, CHLRE_15g643600v5, CHLRE_14g622550v5, CHLRE_13g562501v5, CHLRE_13g582800v5, CHLRE_13g605050v5, NBP35, NIFU2, CHLRE_12g499600v5, CHLRE_12g525650v5, FTX1, CHLRE_12g551850v5, CHLRE_11g475350v5, CHLRE_11g479700v5, MNP1, CHLRE_10g443000v5, CHLRE_09g388245v5, ISC1, CHLRE_09g409350v5, CHLRE_08g358800v5, IRE1, CHLRE_08g374400v5, NUOP4, CHLRE_08g385900v5, CHLRE_07g322000v5, GRX5, GRX3, CHLRE_07g337000v5, CPLD50, CHLRE_07g355600v5, CHLRE_06g267000v5, SUFE, GRX4, CHLRE_03g151500v5, CHLRE_03g152000v5, CHLRE_03g159400v5, CHLRE_03g164550v5, CHLRE_03g180700v5, CHLRE_03g200550v5, NIFS1, CHLRE_02g142351v5, CHLRE_01g005600v5, CHLRE_01g045902v5, A8IA11_CHLRE, HSC20, SUFC, GRX2, A8IZ28_CHLRE, FNR1, PETO, MFDX1, bolA, FDX4, NUOP5, NUOP3, Cds1, ISU1
Mixed, incl. Iron-sulfur cluster assembly, and BolA protein: NIFU1, NIFU3, CHLRE_15g643600v5, CHLRE_14g622550v5, CHLRE_13g562501v5, CHLRE_13g582800v5, CHLRE_13g605050v5, NBP35, NIFU2, CHLRE_12g499600v5, CHLRE_12g525650v5, FTX1, CHLRE_12g551850v5, CHLRE_11g475350v5, CHLRE_11g479700v5, MNP1, CHLRE_10g443000v5, CHLRE_09g388245v5, ISC1, CHLRE_09g409350v5, CHLRE_08g358800v5, IRE1, CHLRE_08g374400v5, CHLRE_08g385900v5, CHLRE_07g322000v5, GRX5, GRX3, CHLRE_07g337000v5, CPLD50, CHLRE_06g267000v5, SUFE, GRX4, CHLRE_03g151500v5, CHLRE_03g152000v5, CHLRE_03g159400v5, CHLRE_03g164550v5, CHLRE_03g180700v5, CHLRE_03g200550v5, NIFS1, CHLRE_02g142351v5, CHLRE_01g005600v5, CHLRE_01g045902v5, A8IA11_CHLRE, HSC20, SUFC, GRX2, A8IZ28_CHLRE, MFDX1, bolA, Cds1, ISU1
Mixed, incl. Iron-sulfur cluster assembly, and BolA protein: NIFU1, NIFU3, CHLRE_15g643600v5, CHLRE_14g622550v5, CHLRE_13g562501v5, NIFU2, CHLRE_12g499600v5, CHLRE_12g525650v5, FTX1, ISC1, CHLRE_08g358800v5, CHLRE_08g385900v5, CHLRE_07g322000v5, GRX5, GRX3, CHLRE_07g337000v5, CPLD50, SUFE, GRX4, CHLRE_03g151500v5, CHLRE_03g152000v5, CHLRE_03g159400v5, CHLRE_03g164550v5, CHLRE_03g180700v5, NIFS1, CHLRE_02g142351v5, CHLRE_01g005600v5, HSC20, SUFC, GRX2, A8IZ28_CHLRE, MFDX1, bolA, ISU1
Iron-sulfur cluster assembly, and Aminotransferase class V domain: NIFU1, NIFU3, CHLRE_15g643600v5, CHLRE_14g622550v5, CHLRE_13g562501v5, NIFU2, CHLRE_12g499600v5, CHLRE_12g525650v5, FTX1, ISC1, CHLRE_08g358800v5, CHLRE_07g322000v5, CHLRE_07g337000v5, CPLD50, CHLRE_03g151500v5, CHLRE_03g152000v5, CHLRE_03g159400v5, NIFS1, CHLRE_02g142351v5, CHLRE_01g005600v5, HSC20, SUFC, A8IZ28_CHLRE, MFDX1, ISU1
Iron-sulfur cluster assembly, and L-cysteine desulfhydrase activity: NIFU1, NIFU3, CHLRE_15g643600v5, NIFU2, CHLRE_12g499600v5, CHLRE_12g525650v5, FTX1, ISC1, CHLRE_08g358800v5, CHLRE_07g337000v5, CPLD50, NIFS1, CHLRE_01g005600v5, HSC20, SUFC, A8IZ28_CHLRE, MFDX1, ISU1
Iron-sulfur cluster assembly, and L-cysteine desulfhydrase activity: NIFU1, NIFU2, FTX1, ISC1, CHLRE_08g358800v5, CHLRE_07g337000v5, CPLD50, NIFS1, HSC20, A8IZ28_CHLRE, MFDX1, ISU1
[2Fe-2S] cluster assembly, and Mitochondrial iron-sulfur cluster biogenesis: FTX1, ISC1, CPLD50, NIFS1, HSC20, ISU1
Mixed, incl. Mo-molybdopterin cofactor sulfurase activity, and PurM-like, N-terminal domain: CHLRE_13g562501v5, CHLRE_07g322000v5, CHLRE_03g151500v5, CHLRE_03g152000v5, CHLRE_03g159400v5, CHLRE_02g142351v5
BolA protein, and Glutaredoxin, PICOT-like: CHLRE_08g385900v5, GRX3, SUFE, GRX4, CHLRE_03g164550v5, bolA
Iron-sulfur cluster assembly, and Essential protein Yae1, N-terminal: CHLRE_13g582800v5, CHLRE_13g605050v5, NBP35, CHLRE_12g551850v5, CHLRE_11g475350v5, CHLRE_11g479700v5, MNP1, CHLRE_10g443000v5, CHLRE_09g388245v5, CHLRE_09g409350v5, IRE1, CHLRE_08g374400v5, CHLRE_06g267000v5, CHLRE_03g200550v5, CHLRE_01g045902v5, A8IA11_CHLRE, Cds1
Iron-sulfur cluster assembly, and Mitochondrial ABC transporters: CHLRE_13g582800v5, CHLRE_13g605050v5, NBP35, CHLRE_12g551850v5, CHLRE_11g475350v5, CHLRE_11g479700v5, MNP1, CHLRE_10g443000v5, CHLRE_08g374400v5, CHLRE_03g200550v5, CHLRE_01g045902v5, Cds1
Tetratricopeptide repeat, and Armadillo/beta-catenin-like repeats: CHLRE_17g747247v5, CHLRE_06g277150v5, CHLRE_03g156700v5, CHLRE_01g049650v5, NSG13
Mixed, incl. CIA complex, and MIP18 family-like: CHLRE_13g605050v5, CHLRE_12g551850v5, CHLRE_11g475350v5, CHLRE_11g479700v5, CHLRE_08g374400v5, CHLRE_03g200550v5
Essential protein Yae1, N-terminal, and 4Fe-4S binding domain: CHLRE_09g388245v5, CHLRE_09g409350v5, IRE1, CHLRE_06g267000v5, A8IA11_CHLRE
Ferredoxin [2Fe-2S], plant, and Thioredoxin reductase: FDX2, CHLRE_07g355600v5, FNR1, PETO, FDX4
Lipoic acid metabolism: CHLRE_16g675250v5, LIPA1, LIP1P, CHLRE_01g053750v5, LIPB
Mixed, incl. Glycerolipid metabolism, and Acetokinase family: ACK2, CHLRE_17g718600v5, CHLRE_13g579500v5, CHLRE_10g432900v5, ACK1, LCI28, CHLRE_09g401330v5, PDC3, PFL1, PETF, PAT2, QCR8, PET191, ADH1, HydG, HydEF, NUOB12, TRXo, COX90, hydA2, hyd1
Mixed, incl. Acetokinase family, and Iron hydrogenase: ACK2, ACK1, PFL1, PETF, PAT2, QCR8, PET191, ADH1, HydG, HydEF, NUOB12, TRXo, COX90, hydA2, hyd1
Mixed, incl. DRTGG domain, and Acetokinase family: ACK1, PFL1, PAT2, HydG, HydEF, hydA2
Mixed, incl. Respiratory chain complex IV assembly, and Redox-active center: QCR8, PET191, NUOB12, TRXo, COX90
Glycerolipid metabolism: CHLRE_17g718600v5, CHLRE_13g579500v5, CHLRE_10g432900v5, LCI28, CHLRE_09g401330v5, PDC3
